Ywhaq
Organism: Rattus norvegicus (translated from human by orthology)
Evidence: text mining, prediction, high-throughput screens or automatic expansion of pathway diagrams; not curated as such by hand
Identifier: P68255
Protein name: 14-3-3 protein theta

Text-mined or predicted regulation:
1. Kat7 (Histone acetyltransferase KAT7) induces transcription of Ywhaq [ExTRI; PMID 12501250]
2. Tp53 (Cellular tumor antigen p53) induces transcription of Ywhaq [ExTRI, PAZAR, DoRothEA confidence D; PMID 12501250]
3. Transcription factors without a cited paper, each regulates transcription of Ywhaq: A6K2T4 [ENCODE-proximal, ReMap, DoRothEA confidence D]; A6KC47, Egr1, Ets1, Fos, Foxa1, Gata2, Gata3, Hnf4a, Mitf, Prdm14, Tfap2c [PAZAR, DoRothEA confidence D]; E2f4 [JASPAR, PAZAR, DoRothEA confidence C]; Nr3c1 [ENCODE-proximal]; Sp2 [ReMap, DoRothEA confidence D]